# Vesicle trafficking > post-Golgi trafficking > target membrane fusion > membrane fusion complexes

Organism: Malus domestica
Source: MapMan bin assignment (PLAZA 5.0)

Vesicle trafficking > post-Golgi trafficking > target membrane fusion > membrane fusion complexes > Qa-type SNARE components (32):
MD00G1027600, MD01G1149000, MD01G1237000, MD02G1144800, MD02G1196300, MD03G1031500, MD04G1196100, MD05G1064700, MD05G1324600, MD06G1038300, MD07G1124900, MD07G1309600, MD09G1001200, MD09G1106700, MD10G1302400, MD12G1000200, MD12G1006500, MD12G1041700, MD12G1041800, MD12G1209100, MD14G1004100, MD14G1040900, MD14G1041000, MD15G1114700, MD15G1114800,
MD15G1190200, MD15G1259000, MD16G1270600, MD17G1004300, MD17G1004400, MD17G1082900, MD17G1169500

Vesicle trafficking > post-Golgi trafficking > target membrane fusion > membrane fusion complexes > Qb-type SNARE components (19):
- MD16G1137000
- MD14G1001700
- MD09G1055700
- MD06G1229400
- MD12G1002100
- MD07G1117300
- MD12G1002000
- MD02G1195300
- MD11G1036500
- MD13G1140900
- MD06G1197400
- MD17G1053400
- MD05G1212000
- MD04G1053700
- MD02G1205800
- MD03G1055100
- MD13G1068500
- MD14G1204800
- MD16G1067300

Vesicle trafficking > post-Golgi trafficking > target membrane fusion > membrane fusion complexes > Qbc-type SNARE components (4):
- MD06G1199700
- MD13G1064800
- MD14G1208700
- MD16G1063400

Vesicle trafficking > post-Golgi trafficking > target membrane fusion > membrane fusion complexes > Qc-type SNARE components (16):
MD08G1191600, MD11G1208900, MD03G1200000, MD04G1100500, MD15G1380400, MD13G1210000, MD05G1201200, MD12G1120400, MD10G1188000, MD03G1115200, MD12G1111800, MD16G1212900, MD11G1132900, MD11G1217000, MD03G1192400, MD07G1133600

Vesicle trafficking > post-Golgi trafficking > target membrane fusion > membrane fusion complexes > R-type SNARE longin components (25):
MD00G1099600, MD01G1200300, MD02G1010400, MD02G1261900, MD03G1148600, MD04G1003900, MD05G1177800, MD05G1255000, MD07G1058500, MD07G1268100, MD08G1122600, MD08G1136800, MD08G1156200, MD08G1204600, MD08G1212900, MD09G1177400, MD10G1166000, MD10G1235100, MD13G1169400, MD15G1126900, MD15G1155400, MD15G1424400, MD16G1170600, MD17G1149000, MD17G1171100

Vesicle trafficking > post-Golgi trafficking > target membrane fusion > membrane fusion complexes > non-SNARE-type phytolongin (3):
- MD01G1217900
- MD07G1287600
- MD05G1005900

Identifier: 22.3.5.1
Parent bin: Vesicle trafficking > post-Golgi trafficking > target membrane fusion
Child terms with annotated genes: Vesicle trafficking > post-Golgi trafficking > target membrane fusion > membrane fusion complexes > Qa-type SNARE components (32); Vesicle trafficking > post-Golgi trafficking > target membrane fusion > membrane fusion complexes > Qb-type SNARE components (19); Vesicle trafficking > post-Golgi trafficking > target membrane fusion > membrane fusion complexes > Qbc-type SNARE components (4); Vesicle trafficking > post-Golgi trafficking > target membrane fusion > membrane fusion complexes > Qc-type SNARE components (16); Vesicle trafficking > post-Golgi trafficking > target membrane fusion > membrane fusion complexes > R-type SNARE longin components (25); Vesicle trafficking > post-Golgi trafficking > target membrane fusion > membrane fusion complexes > non-SNARE-type phytolongin (3)
